Regulon: LOC106336934 targets (part 1 of 2)
Species: Brassica oleracea
Database: PlantRegMap
Product: MADS-box protein SOC1
Method: promoter motif matches that lie in conserved elements or pass the FunTFBS conservation filter

Targets with a functional binding site (FunTFBS) (880):
LOC106292255, LOC106292278, LOC106292299, LOC106292495, LOC106292504, LOC106292518, LOC106292551, LOC106292568, LOC106292596, LOC106292632, LOC106292715, LOC106292732, LOC106292764, LOC106292845, LOC106292853, LOC106292922, LOC106293172, LOC106293195, LOC106293321, LOC106293359, LOC106293401, LOC106293453, LOC106293489, LOC106293502, LOC106293533,
LOC106293594, LOC106293684, LOC106293777, LOC106293791, LOC106293820, LOC106293831, LOC106293840, LOC106294005, LOC106294014, LOC106294030, LOC106294052, LOC106294115, LOC106294156, LOC106294167, LOC106294191, LOC106294238, LOC106294515, LOC106294582, LOC106294624, LOC106294730, LOC106294739, LOC106294776, LOC106294836, LOC106294871, LOC106294905,
LOC106295046, LOC106295079, LOC106295172, LOC106295183, LOC106295220, LOC106295232, LOC106295254, LOC106295369, LOC106295374, LOC106295407, LOC106295414, LOC106295415, LOC106295416, LOC106295422, LOC106295462, LOC106295652, LOC106295701, LOC106295715, LOC106295721, LOC106295856, LOC106295886, LOC106295971, LOC106295991, LOC106296161, LOC106296179,
LOC106296233, LOC106296236, LOC106296247, LOC106296256, LOC106296295, LOC106296353, LOC106296356, LOC106296361, LOC106296410, LOC106296438, LOC106296487, LOC106296494, LOC106296547, LOC106296572, LOC106296576, LOC106296579, LOC106296602, LOC106296708, LOC106296840, LOC106296955, LOC106297024, LOC106297075, LOC106297109, LOC106297187, LOC106297193,
LOC106297221, LOC106297279, LOC106297302, LOC106297702, LOC106297889, LOC106297923, LOC106298138, LOC106298222, LOC106298223, LOC106298233, LOC106298271, LOC106298275, LOC106298307, LOC106298327, LOC106298345, LOC106298391, LOC106298458, LOC106298504, LOC106298507, LOC106298609, LOC106298673, LOC106298853, LOC106298873, LOC106298939, LOC106299018,
LOC106299038, LOC106299170, LOC106299304, LOC106299350, LOC106299464, LOC106299515, LOC106299575, LOC106299612, LOC106299622, LOC106299674, LOC106299884, LOC106299912, LOC106299973, LOC106300006, LOC106300083, LOC106300130, LOC106300135, LOC106300156, LOC106300166, LOC106300201, LOC106300212, LOC106300214, LOC106300219, LOC106300261, LOC106300299,
LOC106300307, LOC106300318, LOC106300494, LOC106300530, LOC106300556, LOC106300597, LOC106300601, LOC106300641, LOC106300784, LOC106300822, LOC106300958, LOC106301037, LOC106301102, LOC106301201, LOC106301204, LOC106301215, LOC106301453, LOC106301500, LOC106301539, LOC106301540, LOC106301547, LOC106301646, LOC106301720, LOC106301808, LOC106301906,
LOC106301942, LOC106301958, LOC106302070, LOC106302434, LOC106302454, LOC106302668, LOC106302861, LOC106302924, LOC106302991, LOC106303006, LOC106303073, LOC106303115, LOC106303470, LOC106303508, LOC106303574, LOC106303699, LOC106303720, LOC106303777, LOC106303786, LOC106303894, LOC106303911, LOC106303970, LOC106303988, LOC106303995, LOC106304000,
LOC106304023, LOC106304064, LOC106304117, LOC106304208, LOC106304223, LOC106304239, LOC106304334, LOC106304366, LOC106304399, LOC106304407, LOC106304503, LOC106304523, LOC106304545, LOC106304566, LOC106304653, LOC106304739, LOC106304745, LOC106304887, LOC106304920, LOC106305007, LOC106305055, LOC106305117, LOC106305197, LOC106305226, LOC106305289,
LOC106305296, LOC106305298, LOC106305420, LOC106305428, LOC106305538, LOC106305596, LOC106305666, LOC106305696, LOC106305830, LOC106305901, LOC106305902, LOC106305953, LOC106305970, LOC106306094, LOC106306146, LOC106306163, LOC106306189, LOC106306261, LOC106306343, LOC106306347, LOC106306412, LOC106306499, LOC106306500, LOC106306517, LOC106306589,
LOC106306648, LOC106306676, LOC106306773, LOC106306809, LOC106306828, LOC106306830, LOC106307036, LOC106307048, LOC106307082, LOC106307106, LOC106307135, LOC106307153, LOC106307169, LOC106307270, LOC106307276, LOC106307296, LOC106307330, LOC106307349, LOC106307367, LOC106307405, LOC106307428, LOC106307514, LOC106307521, LOC106307593, LOC106307637,
LOC106307667, LOC106307698, LOC106307745, LOC106307789, LOC106307938, LOC106307941, LOC106307948, LOC106307957, LOC106308132, LOC106308173, LOC106308230, LOC106308288, LOC106308299, LOC106308322, LOC106308327, LOC106308453, LOC106308473, LOC106308509, LOC106308520, LOC106308572, LOC106308592, LOC106308598, LOC106308605, LOC106308719, LOC106308789,
LOC106308869, LOC106308874, LOC106308960, LOC106309035, LOC106309038, LOC106309191, LOC106309246, LOC106309262, LOC106309283, LOC106309286, LOC106309329, LOC106309344, LOC106309396, LOC106309403, LOC106309449, LOC106309486, LOC106309512, LOC106309569, LOC106309626, LOC106309682, LOC106309703, LOC106309788, LOC106309864, LOC106309872, LOC106309879,
LOC106310000, LOC106310042, LOC106310123, LOC106310138, LOC106310365, LOC106310470, LOC106310490, LOC106310596, LOC106310610, LOC106310670, LOC106310721, LOC106310730, LOC106310737, LOC106310868, LOC106310880, LOC106310942, LOC106310987, LOC106311088, LOC106311134, LOC106311172, LOC106311241, LOC106311298, LOC106311301, LOC106311333, LOC106311364,
LOC106311446, LOC106311489, LOC106311614, LOC106311655, LOC106311659, LOC106311669, LOC106311818, LOC106311831, LOC106311837, LOC106311964, LOC106311976, LOC106312115, LOC106312119, LOC106312199, LOC106312241, LOC106312303, LOC106312309, LOC106312421, LOC106312433, LOC106312523, LOC106312533, LOC106312542, LOC106312596, LOC106312640, LOC106312647,
LOC106312720, LOC106312772, LOC106312857, LOC106312972, LOC106313009, LOC106313036, LOC106313118, LOC106313147, LOC106313157, LOC106313192, LOC106313210, LOC106313211, LOC106313485, LOC106313522, LOC106313537, LOC106313567, LOC106313569, LOC106313615, LOC106313620, LOC106313628, LOC106313642, LOC106313655, LOC106313681, LOC106313761, LOC106313789,
LOC106313795, LOC106313935, LOC106313989, LOC106314026, LOC106314187, LOC106314243, LOC106314254, LOC106314462, LOC106314595, LOC106314646, LOC106315122, LOC106315154, LOC106315230, LOC106315441, LOC106315487, LOC106315522, LOC106315553, LOC106315625, LOC106315683, LOC106315862, LOC106315974, LOC106316097, LOC106316101, LOC106316174, LOC106316349,
LOC106316415, LOC106316518, LOC106316625, LOC106316651, LOC106316718, LOC106316735, LOC106316756, LOC106316994, LOC106317040, LOC106317052, LOC106317099, LOC106317100, LOC106317138, LOC106317174, LOC106317190, LOC106317197, LOC106317203, LOC106317312, LOC106317358, LOC106317436, LOC106317505, LOC106317539, LOC106317577, LOC106317615, LOC106317623,
LOC106317832, LOC106317851, LOC106317903, LOC106317967, LOC106317974, LOC106317977, LOC106317982, LOC106317989, LOC106318095, LOC106318132, LOC106318159, LOC106318188, LOC106318219, LOC106318358, LOC106318373, LOC106318408, LOC106318453, LOC106318456, LOC106318507, LOC106318632, LOC106318667, LOC106318674, LOC106318730, LOC106318757, LOC106318787,
LOC106318822, LOC106318997, LOC106319004, LOC106319011, LOC106319029, LOC106319098, LOC106319116, LOC106319146, LOC106319306, LOC106319404, LOC106319472, LOC106319507, LOC106319683, LOC106319769, LOC106319829, LOC106319851, LOC106320032, LOC106320082, LOC106320089, LOC106320151, LOC106320216, LOC106320245, LOC106320277, LOC106320288, LOC106320429,
LOC106320534, LOC106320561, LOC106320599, LOC106320614, LOC106320676, LOC106320688, LOC106320702, LOC106320795, LOC106320907, LOC106320951, LOC106320973, LOC106321055, LOC106321348, LOC106321483, LOC106321940, LOC106322207, LOC106322503, LOC106322602, LOC106322697, LOC106322706, LOC106322739, LOC106322789, LOC106322866, LOC106322945, LOC106322983,
LOC106322987, LOC106322989, LOC106322992, LOC106323002, LOC106323004, LOC106323063, LOC106323176, LOC106323178, LOC106323325, LOC106323370, LOC106323458, LOC106323550, LOC106323558, LOC106323747, LOC106323811, LOC106323936, LOC106323949, LOC106324455, LOC106324516, LOC106324650, LOC106324709, LOC106324713, LOC106324764, LOC106324772, LOC106324782,
LOC106324844, LOC106324891, LOC106324958, LOC106325052, LOC106325055, LOC106325126, LOC106325234, LOC106325348, LOC106325401, LOC106325525, LOC106325598, LOC106325599, LOC106325776, LOC106325996, LOC106326049, LOC106326085, LOC106326153, LOC106326188, LOC106326267, LOC106326398, LOC106326463, LOC106326503, LOC106326681, LOC106326879, LOC106327052,
LOC106327075, LOC106327077, LOC106327083, LOC106327121, LOC106327176, LOC106327216, LOC106327219, LOC106327253, LOC106327264, LOC106327313, LOC106327391, LOC106327398, LOC106327491, LOC106327584, LOC106327612, LOC106327718, LOC106327796, LOC106327801, LOC106327901, LOC106327923, LOC106327973, LOC106328051, LOC106328088, LOC106328118, LOC106328133,
LOC106328149, LOC106328157, LOC106328171, LOC106328339, LOC106328381, LOC106328468, LOC106328506, LOC106328538, LOC106328562, LOC106328572, LOC106328631, LOC106328647, LOC106328837, LOC106328847, LOC106328859, LOC106328865, LOC106328882, LOC106328887, LOC106328930, LOC106328974, LOC106329007, LOC106329012, LOC106329091, LOC106329202, LOC106329222,
LOC106329299, LOC106329329, LOC106329334, LOC106329342, LOC106329377, LOC106329513, LOC106329536, LOC106329719, LOC106329734, LOC106329841, LOC106330045, LOC106330185, LOC106330269, LOC106330420, LOC106330433, LOC106330516, LOC106330617, LOC106330865, LOC106331034, LOC106331127, LOC106331185, LOC106331407, LOC106331500, LOC106331521, LOC106331559,
LOC106331566, LOC106331603, LOC106331624, LOC106331648, LOC106331756, LOC106331814, LOC106331858, LOC106331972, LOC106332051, LOC106332083, LOC106332122, LOC106332164, LOC106332329, LOC106332339, LOC106332377, LOC106332385, LOC106332434, LOC106332461, LOC106332518, LOC106332531, LOC106332638, LOC106332654, LOC106332672, LOC106332701, LOC106332769,
LOC106332794, LOC106332956, LOC106332998, LOC106333190, LOC106333281, LOC106333301, LOC106333422, LOC106333434, LOC106333517, LOC106333664, LOC106333714, LOC106333735, LOC106333803, LOC106334016, LOC106334205, LOC106334267, LOC106334324, LOC106334342, LOC106334372, LOC106334451, LOC106334504, LOC106334555, LOC106334638, LOC106334661, LOC106334734,
LOC106334834, LOC106334845, LOC106334920, LOC106334981, LOC106335074, LOC106335152, LOC106335161, LOC106335167, LOC106335202, LOC106335250, LOC106335321, LOC106335369, LOC106335377, LOC106335444, LOC106335506, LOC106335576, LOC106335593, LOC106335597, LOC106335660, LOC106335706, LOC106335790, LOC106335813, LOC106335949, LOC106335983, LOC106336051,
LOC106336114, LOC106336119, LOC106336130, LOC106336222, LOC106336243, LOC106336269, LOC106336311, LOC106336346, LOC106336361, LOC106336379, LOC106336390, LOC106336512, LOC106336586, LOC106336600, LOC106336835, LOC106336904, LOC106336955, LOC106336956, LOC106337030, LOC106337161, LOC106337220, LOC106337267, LOC106337339, LOC106337364, LOC106337378,
LOC106337618, LOC106337671, LOC106337686, LOC106337747, LOC106337750, LOC106337756, LOC106337769, LOC106337950, LOC106338124, LOC106338162, LOC106338204, LOC106338332, LOC106338691, LOC106338795, LOC106338901, LOC106339207, LOC106339295, LOC106339322, LOC106339350, LOC106339411, LOC106339443, LOC106339486, LOC106339490, LOC106339754, LOC106339776,
LOC106339780, LOC106339787, LOC106339896, LOC106339908, LOC106339912, LOC106339973, LOC106340043, LOC106340205, LOC106340259, LOC106340357, LOC106340434, LOC106340443, LOC106340459, LOC106340507, LOC106340568, LOC106340588, LOC106340666, LOC106340679, LOC106340682, LOC106340694, LOC106340773, LOC106340822, LOC106340887, LOC106340954, LOC106340982,
LOC106341016, LOC106341022, LOC106341132, LOC106341167, LOC106341201, LOC106341249, LOC106341307, LOC106341509, LOC106341526, LOC106341662, LOC106341747, LOC106341789, LOC106341801, LOC106341873, LOC106341907, LOC106341911, LOC106341923, LOC106342028, LOC106342029, LOC106342040, LOC106342092, LOC106342111, LOC106342161, LOC106342265, LOC106342373,
LOC106342499, LOC106342549, LOC106342600, LOC106342604, LOC106342696, LOC106342706, LOC106342733, LOC106342822, LOC106342840, LOC106342892, LOC106342964, LOC106342965, LOC106342985, LOC106343007, LOC106343082, LOC106343114, LOC106343184, LOC106343364, LOC106343367, LOC106343390, LOC106343529, LOC106343546, LOC106343552, LOC106343618, LOC106343653,
LOC106343824, LOC106343826, LOC106343850, LOC106343857, LOC106343858, LOC106343879, LOC106343884, LOC106343967, LOC106344012, LOC106344048, LOC106344134, LOC106344237, LOC106344238, LOC106344399, LOC106344465, LOC106344475, LOC106344482, LOC106344665, LOC106344701, LOC106344857, LOC106344883, LOC106344903, LOC106345085, LOC106345143, orf101f,
TRNAC-GCA, TRNAG-GCC, TRNAK-UUU, TRNAR-UCU, TRNAS-GCU

Targets with a motif in a conserved element (3784):
LOC106336194 LOC106330222 LOC106315427 LOC106317420 LOC106319970 LOC106293580 LOC106293036 LOC106335163 LOC106307686 LOC106328176 LOC106315539 LOC106311827 LOC106325318 LOC106326231 LOC106293485 LOC106312631 LOC106317827 LOC106310437 LOC106311920 LOC106307267 LOC106318613 LOC106332472 LOC106331808 LOC106343490 LOC106335823
LOC106314974 LOC106337691 LOC106311041 LOC106292166 LOC106310171 LOC106312743 LOC106318679 LOC106328567 LOC106299246 LOC106301181 LOC106313404 LOC106324617 LOC106305906 LOC106332052 LOC106311748 LOC106297322 LOC106339454 LOC106334592 LOC106326886 LOC106325995 LOC106327542 LOC106309860 LOC106310632 LOC106328828 LOC106334332
LOC106293706 LOC106319280 LOC106333858 LOC106293641 LOC106328799 LOC106319193 LOC106306747 LOC106299369 LOC106326871 LOC106342481 LOC106336355 LOC106293773 LOC106318594 LOC106326695 trnC LOC106310960 LOC106305841 LOC106326759 LOC106311626 LOC106340604 LOC106335555 LOC106324915 LOC106312593 LOC106307700 LOC106294361
LOC106295141 LOC106342340 LOC106331859 LOC106301920 LOC106294839 LOC106304128 LOC106333386 LOC106310492 LOC106313518 LOC106335264 LOC106342730 LOC106343789 LOC106343958 LOC106315727 LOC106318883 LOC106331815 LOC106339586 LOC106316798 LOC106296691 LOC106313137 LOC106301990 LOC106341670 LOC106306553 LOC106311351 LOC106300109
LOC106326916 LOC106307965 LOC106314189 LOC106302344 LOC106317945 LOC106313032 LOC106336181 trnQ LOC106319094 LOC106308014 LOC106319690 LOC106292796 LOC106308359 LOC106306455 LOC106306445 LOC106336915 LOC106320602 LOC106303700 LOC106332688 LOC106324652 LOC106311547 LOC106335016 LOC106328033 LOC106334483 LOC106306769
LOC106331925 LOC106327883 LOC106312773 LOC106317876 LOC106333047 LOC106316229 LOC106307309 LOC106336395 LOC106295866 LOC106312408 LOC106332791 LOC106307067 LOC106307461 LOC106332307 LOC106307781 LOC106320588 LOC106315450 LOC106335105 LOC106312691 LOC106307708 LOC106313122 LOC106332958 LOC106296335 LOC106318211 LOC106311782
LOC106294772 LOC106311383 LOC106313958 LOC106292657 LOC106307625 LOC106341976 LOC106319331 LOC106295951 LOC106319379 LOC106312744 LOC106320992 LOC106299784 LOC106305775 LOC106325162 LOC106332031 LOC106313336 LOC106320932 LOC106293256 LOC106299510 LOC106307174 LOC106320690 LOC106340759 LOC106307498 LOC106326261 LOC106339545
LOC106313934 LOC106341038 LOC106326834 LOC106332303 LOC106300367 LOC106307951 LOC106327262 LOC106312185 LOC106339183 LOC106316440 LOC106310253 LOC106335866 LOC106308211 LOC106307767 rps4 LOC106329126 LOC106313174 LOC106337078 LOC106307431 LOC106316835 LOC106299844 LOC106298994 LOC106294479 LOC106331644 LOC106331470
LOC106308364 LOC106306916 LOC106306080 LOC106342341 LOC106334100 LOC106319423 LOC106313000 LOC106299516 LOC106331908 LOC106300588 LOC106300492 LOC106342647 LOC106312831 LOC106327122 LOC106306974 LOC106328114 LOC106316056 LOC106327132 LOC106294926 LOC106341620 LOC106334517 LOC106311600 LOC106337141 LOC106339582 LOC106344026
LOC106331844 TRNAN-GUU LOC106322455 LOC106315446 LOC106313574 LOC106298395 LOC106324312 LOC106328257 LOC106339683 LOC106344865 LOC106294765 LOC106340279 LOC106343230 LOC106339166 LOC106310725 LOC106308677 LOC106329171 LOC106319395 LOC106321323 LOC106317800 LOC106324492 LOC106339641 LOC106318755 LOC106329184 LOC106333817
LOC106315255 LOC106318985 LOC106337261 LOC106313341 LOC106334519 LOC106300237 LOC106325758 LOC106330540 atp8 LOC106331402 LOC106308440 LOC106315889 LOC106326741 LOC106292693 LOC106317524 LOC106330880 LOC106305911 LOC106342208 LOC106342944 LOC106328877 LOC106324619 LOC106307438 LOC106309714 LOC106331560 LOC106295105
LOC106337562 LOC106292714 LOC106339906 LOC106296457 LOC106305711 LOC106324995 LOC106313454 LOC106304797 LOC106297490 LOC106333156 LOC106336284 LOC106292591 LOC106335834 LOC106307530 LOC106295876 LOC106319048 LOC106314534 LOC106296306 LOC106311622 LOC106305968 LOC106334683 LOC106340910 LOC106296276 LOC106334785 LOC106335910
LOC106333344 LOC106320628 LOC106343028 LOC106329196 LOC106330250 LOC106300190 LOC106311692 LOC106333943 LOC106311988 LOC106308954 LOC106335699 LOC106335257 LOC106331692 LOC106299607 LOC106326392 LOC106306066 LOC106301666 LOC106343506 LOC106296777 LOC106328755 LOC106305397 LOC106308066 LOC106303739 LOC106310654 LOC106333404
LOC106343560 LOC106342582 LOC106328016 LOC106334042 LOC106319830 LOC106336014 LOC106326622 LOC106339640 LOC106339931 LOC106300300 LOC106304915 LOC106327045 LOC106311070 LOC106309686 LOC106303281 LOC106301135 LOC106324850 LOC106297059 LOC106318127 LOC106301492 LOC106301177 LOC106337256 LOC106320583 LOC106328269 LOC106295544
LOC106301876 LOC106310821 LOC106313578 LOC106335304 LOC106296553 LOC106307634 LOC106301748 LOC106328167 LOC106343399 LOC106326007 LOC106309912 LOC106342765 LOC106315708 LOC106295983 LOC106312235 LOC106320527 LOC106343795 LOC106309157 LOC106327831 LOC106300655 LOC106335942 LOC106344064 LOC106309221 LOC106328115 LOC106332851
LOC106337037 LOC106308513 LOC106324969 LOC106328678 LOC106304680 LOC106302200 LOC106315958 LOC106334818 LOC106296046 LOC106319212 LOC106322539 LOC106292997 LOC106343191 LOC106337767 LOC106331840 LOC106331753 LOC106336943 LOC106312874 LOC106316405 LOC106296120 LOC106320536 LOC106328465 LOC106299594 LOC106325243 LOC106332650
LOC106316060 LOC106322791 LOC106295613 LOC106309677 LOC106317953 LOC106294021 LOC106297556 LOC106300151 LOC106329290 LOC106329526 LOC106307239 LOC106303916 LOC106310521 LOC106314975 LOC106316500 LOC106330109 LOC106295264 LOC106316321 LOC106327626 LOC106322635 LOC106295725 LOC106312576 LOC106343647 LOC106307723 LOC106317901
LOC106343520 LOC106297507 LOC106311027 LOC106297903 LOC106336459 LOC106318908 LOC106318686 LOC106306983 LOC106306073 LOC106343627 LOC106315707 LOC106342401 LOC106312352 LOC106327506 LOC106334654 LOC106341257 LOC106318820 LOC106311315 rps12 LOC106311275 LOC106331487 LOC106337244 LOC106328437 LOC106306410 LOC106306377
LOC106342949 LOC106328347 LOC106296941 LOC106326428 LOC106334620 LOC106304066 LOC106329770 LOC106326639 LOC106340843 TRNAR-ACG LOC106318445 LOC106302001 LOC106300014 LOC106337362 LOC106340467 LOC106336349 LOC106299773 LOC106315841 LOC106311474 LOC106339903 LOC106318115 LOC106295957 LOC106301760 LOC106333711 LOC106339395
LOC106335885 LOC106300216 LOC106305998 LOC106315280 LOC106334241 LOC106299054 LOC106337955 LOC106303408 LOC106304442 LOC106307674 LOC106305465 LOC106307937 LOC106296275 LOC106296897 LOC106337098 LOC106341590 LOC106295257 LOC106296995 LOC106327430 LOC106295493 LOC106306274 LOC106298330 LOC106322692 LOC106293487 LOC106318815
LOC106298604 LOC106308024 LOC106296853 LOC106344648 LOC106339966 LOC106318596 LOC106313399 LOC106296176 LOC106296448 LOC106343849 LOC106319577 LOC106306155 LOC106319868 LOC106340455 LOC106315591 LOC106337330 LOC106319319 LOC106344579 LOC106293142 LOC106343033 LOC106305109 LOC106317891 LOC106299769 LOC106331705 TRNAE-CUC
LOC106318608 LOC106305019 LOC106318582 LOC106323562 LOC106342143 LOC106325864 LOC106325954 LOC106339168 LOC106318559 LOC106315938 LOC106312017 LOC106306432 LOC106328357 LOC106296033 LOC106305733 LOC106340002 LOC106323151 LOC106299364 LOC106336234 LOC106328412 LOC106300217 LOC106342160 LOC106335349 LOC106296860 LOC106336137
LOC106307592 LOC106300034 LOC106305924 LOC106332150 LOC106298940 LOC106316280 LOC106329843 LOC106341741 LOC106336240 LOC106309528 LOC106309494 LOC106326658 LOC106317583 LOC106307706 LOC106298156 LOC106336033 LOC106320732 LOC106326947 LOC106344315 LOC106318468 LOC106293847 LOC106294620 LOC106294866 LOC106329325 LOC106325061
LOC106309895 LOC106324170 LOC106327185 LOC106329398 LOC106343404 LOC106315984 LOC106325756 LOC106331809 LOC106317931 LOC106326374 LOC106292648 LOC106343400 LOC106340518 LOC106319357 LOC106337317 LOC106311760 LOC106296392 LOC106315968 LOC106292510 LOC106308424 LOC106315606 LOC106328671 LOC106336908 LOC106311768 LOC106341398
LOC106315723 LOC106302759 LOC106295517 LOC106304042 orf311 LOC106335523 LOC106319097 LOC106307507 LOC106304875 LOC106316388 LOC106294465 LOC106309693 LOC106341415 LOC106307087 LOC106310977 LOC106325192 LOC106327301 LOC106326158 LOC106322573 LOC106321284 LOC106339296 LOC106326293 LOC106321546 LOC106309975 LOC106304318
LOC106309619 LOC106315175 LOC106310558 LOC106318913 LOC106317926 LOC106312091 LOC106343766 LOC106299123 LOC106325465 LOC106318178 LOC106294082 LOC106306287 LOC106297723 LOC106318238 LOC106295920 LOC106333442 LOC106312128 LOC106325255 LOC106310410 LOC106319924 LOC106331444 LOC106305486 LOC106328049 LOC106308254 LOC106326959
LOC106342722 LOC106334865 LOC106342508 LOC106339338 LOC106327682 LOC106341025 LOC106325194 LOC106334663 LOC106337231 LOC106324816 LOC106300680 LOC106311598 LOC106337395 LOC106331975 LOC106335522 LOC106306567 LOC106328398 LOC106298254 LOC106334779 LOC106334571 LOC106322592 LOC106295847 LOC106295235 LOC106293333 LOC106342368
LOC106311401 LOC106311132 LOC106302239 LOC106325824 LOC106315772 LOC106336302 LOC106331829 LOC106312382 LOC106299536 LOC106343576 LOC106336280 LOC106331849 LOC106297783 LOC106309530 LOC106300247 LOC106317999 LOC106317783 LOC106310078 LOC106328833 LOC106306906 LOC106309604 LOC106332177 LOC106318314 LOC106328501 LOC106296411
LOC106301028 LOC106325400 LOC106334126 LOC106336607 LOC106319003 LOC106315287 LOC106331992 LOC106316812 LOC106340252 LOC106318458 LOC106315663 LOC106319216 LOC106300414 LOC106329313 LOC106335233 LOC106339275 LOC106318996 LOC106333452 LOC106325271 LOC106315740 LOC106341120 LOC106298466 LOC106304408 LOC106319218 LOC106305536
LOC106294851 LOC106319176 LOC106299583 LOC106311427 LOC106331695 LOC106313306 LOC106313746 LOC106336135 LOC106318321 LOC106306532 LOC106309606 LOC106303627 LOC106327152 LOC106293368 LOC106303759 LOC106312034 LOC106328430 LOC106335055 LOC106307776 LOC106327468 LOC106314486 orf106a LOC106336997 LOC106299356 LOC106334798
LOC106292193 LOC106310615 LOC106302270 LOC106332020 LOC106339919 LOC106302151 LOC106298439 LOC106313239 LOC106294755 LOC106300579 LOC106331726 LOC106328743 LOC106317356 LOC106299818 LOC106298617 LOC106303370 LOC106292544 LOC106331821 LOC106328163 LOC106342432 LOC106293916 LOC106313806 LOC106337274 LOC106317681 LOC106344429
LOC106332454 LOC106307256 LOC106328374 LOC106309832 LOC106325605 LOC106312683 LOC106293609 LOC106317806 LOC106337714 LOC106306917 LOC106329632 LOC106339361 LOC106318097 LOC106293995 LOC106341432 LOC106329011 LOC106305181 LOC106303521 LOC106336983 LOC106324673 LOC106297479 LOC106337640 LOC106342758 LOC106301833 LOC106307092
LOC106293325 LOC106311197 LOC106300139 LOC106334887 LOC106304360 LOC106326803 LOC106298238 LOC106308448 LOC106329237 LOC106340310 LOC106319253 LOC106326640 LOC106311139 LOC106340596 LOC106327082 LOC106295434 LOC106307760 LOC106313844 LOC106344171 LOC106300469 LOC106310927 LOC106327302 LOC106299489 LOC106337300 LOC106326312
LOC106316136 LOC106342128 LOC106298360 LOC106301057 LOC106335806 LOC106295839 TRNAF-GAA LOC106323105 LOC106337491 LOC106317083 atp9 LOC106320307 LOC106295238 LOC106327751 LOC106295586 LOC106305836 LOC106315054 LOC106298794 LOC106306367 LOC106309995 LOC106317340 LOC106328449 LOC106328356 LOC106328811 LOC106320835
LOC106323467 LOC106317325 LOC106310071 LOC106319142 LOC106309263 LOC106303456 LOC106293215 LOC106340403 LOC106317463 LOC106312342 LOC106301371 LOC106323723 LOC106300235 LOC106343735 LOC106334090 LOC106328055 LOC106312566 LOC106335966 LOC106311835 LOC106301616 LOC106315935 LOC106332186 LOC106341285 LOC106295608 LOC106336548
LOC106342887 LOC106335446 LOC106295989 LOC106313389 LOC106334353 LOC106311917 LOC106318386 LOC106305856 LOC106306841 LOC106325269 LOC106306869 LOC106343075 LOC106310583 LOC106336745 LOC106336256 LOC106331261 LOC106325640 LOC106298334 LOC106337252 LOC106310990 LOC106336891 LOC106304743 LOC106320014 LOC106299362 orf146
LOC106333053 LOC106318733 LOC106335599 LOC106296386 LOC106331591 LOC106313775 LOC106296741 LOC106326088 LOC106326716 LOC106337208 LOC106328334 LOC106295081 LOC106334455 LOC106300317 LOC106332802 LOC106344660 LOC106306840 LOC106306292 LOC106324665 TRNAS-CGA LOC106307612 LOC106301237 LOC106333383 LOC106300466 LOC106325715
LOC106315595 LOC106307802 orf120a LOC106316150 LOC106325644 LOC106298626 LOC106335533 LOC106318549 LOC106331759 LOC106297802 LOC106333469 LOC106328589 LOC106316100 LOC106320296 LOC106312188 LOC106321012 LOC106328212 LOC106343201 LOC106300646 LOC106303836 LOC106310017 LOC106336410 LOC106319401 LOC106342043 LOC106339552
LOC106297698 LOC106315686 LOC106314022 LOC106320796 LOC106335463 LOC106295032 LOC106322798 LOC106342550 LOC106325028 LOC106306282 LOC106328436 LOC106333528 LOC106306401 LOC106294994 LOC106295473 LOC106341974 LOC106334906 LOC106310109 LOC106325223 LOC106342494 LOC106299969 LOC106306254 LOC106309464 LOC106310823 LOC106308318
LOC106317985 LOC106303093 LOC106296952 LOC106324738 LOC106329215 LOC106330176 LOC106335798 LOC106309330 LOC106335081 LOC106327004 LOC106313002 LOC106311940 LOC106319532 LOC106319182 LOC106322491 LOC106323724 LOC106309302 LOC106335472 LOC106309716 LOC106333600 LOC106306897 LOC106304724 LOC106310458 LOC106328846 LOC106315146
LOC106342681 LOC106293445 LOC106315924 LOC106297095 LOC106304131 LOC106294464 LOC106334075 LOC106333898 LOC106324525 LOC106339863 LOC106298930 LOC106297836 LOC106329687 LOC106306579 LOC106332364 LOC106318765 LOC106320363 LOC106326103 LOC106324403 LOC106324337 LOC106295823 LOC106300059 LOC106330828 LOC106325770 LOC106322748
LOC106304891 LOC106324783 LOC106335124 LOC106342617 atp4 LOC106329371 LOC106305223 LOC106333314 LOC106311673 LOC106308070 LOC106335789 LOC106300320 LOC106340292 LOC106318006 LOC106294658 LOC106326938 LOC106293575 LOC106343794 LOC106336934 LOC106294503 LOC106317900 LOC106325291 LOC106306393 LOC106320286 LOC106292738
LOC106312654 LOC106342640 LOC106316003 LOC106318322 LOC106331300 LOC106301514 LOC106294523 LOC106312859 LOC106319364 LOC106333891 LOC106317933 LOC106341570 LOC106296026 LOC106330827 LOC106337134 LOC106312652 LOC106315502 LOC106318738 LOC106337775 LOC106311117 LOC106341460 LOC106332717 LOC106311397 LOC106344641 LOC106334843
LOC106305514 LOC106336958 LOC106332529 LOC106314503 LOC106292302 LOC106315456 LOC106332228 LOC106311265 LOC106313769 LOC106335534 LOC106305352 LOC106333460 LOC106336555 LOC106305224 LOC106298277 LOC106332010 LOC106328549 LOC106335072 LOC106313148 LOC106326352 LOC106340217 LOC106322911 LOC106294179 LOC106310509 LOC106292520
LOC106303498 LOC106332104 LOC106292791 LOC106296367 LOC106302121 LOC106336292 LOC106334576 LOC106317467 LOC106333834 LOC106342115 LOC106336411 LOC106299380 LOC106293695 LOC106320652 LOC106312456 LOC106300932 LOC106300387 LOC106337143 LOC106327148 LOC106336035 LOC106318242 LOC106295664 LOC106327094 LOC106337547 LOC106337412
LOC106322668 LOC106299194 LOC106326063 LOC106300696 LOC106319495 LOC106329200 LOC106329303 LOC106318763 LOC106295045 LOC106315760 LOC106325403 LOC106294893 LOC106298670 LOC106335299 LOC106309558 LOC106335715 LOC106344292 LOC106295870 LOC106342348 LOC106328397 LOC106330527 LOC106294583 LOC106336542 LOC106293356 LOC106340657
LOC106324701 LOC106327101 LOC106326765 LOC106326455 LOC106307196 LOC106302289 LOC106343543 LOC106307156 LOC106316428 LOC106300349 LOC106325078 LOC106300165 LOC106324639 LOC106328641 LOC106333589 LOC106330795 LOC106326721 LOC106293441 LOC106307408 LOC106320165 LOC106343195 LOC106342873 LOC106334508 LOC106327952 LOC106341838
LOC106341982 LOC106298941 LOC106308416 LOC106322839 LOC106317271 LOC106308736 LOC106310335 LOC106317178 LOC106336899 LOC106317354 ccmFC LOC106293793 LOC106312000 LOC106300990 LOC106302713 LOC106307927 LOC106319935 LOC106309062 LOC106328366 LOC106325571 LOC106318683 LOC106314420 LOC106301418 LOC106310257 LOC106315890
LOC106335019 LOC106307220 LOC106323920 LOC106300271 LOC106298241 LOC106295919 LOC106305069 LOC106315301 LOC106307972 LOC106312372 LOC106344083 LOC106328241 LOC106292575 LOC106327610 LOC106341106 LOC106294520 LOC106309968 LOC106331710 LOC106331985 LOC106328955 LOC106322681 LOC106299301 LOC106343014 LOC106331697 LOC106299372
LOC106319030 LOC106320711 LOC106309739 LOC106318079 LOC106311330 LOC106319522 LOC106311361 LOC106307212 LOC106338863 LOC106302005 LOC106312461 LOC106300497 LOC106300602 LOC106300180 LOC106301574 LOC106312181 LOC106327858 LOC106324144 LOC106327013 LOC106325172 LOC106307000 LOC106342147 LOC106332282 LOC106313573 LOC106332285
LOC106344175 LOC106317595 LOC106300257 LOC106339349 LOC106311970 LOC106314512 LOC106311806 LOC106298348 LOC106333934 LOC106331608 LOC106318578 LOC106335919 LOC106320684 LOC106307675 LOC106327594 LOC106311500 LOC106337375 LOC106324971 TRNAG-UCC LOC106305651 LOC106312599 LOC106320234 LOC106307724 LOC106295229 LOC106336528
LOC106335921 LOC106324789 LOC106318256 LOC106294073 LOC106329684 LOC106320804 LOC106299203 LOC106292819 LOC106328187 LOC106313565 LOC106336830 LOC106297753 LOC106312054 LOC106307455 LOC106307285 LOC106323256 LOC106324647 LOC106344218 LOC106315455 LOC106305087 LOC106329714 LOC106313700 LOC106340521 LOC106294974 LOC106345135
LOC106294641 LOC106341629 LOC106334140 LOC106295868 LOC106311491 LOC106332532 LOC106321081 LOC106306309 LOC106326621 LOC106299361 LOC106323173 LOC106318059 LOC106321254 LOC106313662 LOC106310700 LOC106315530 LOC106311339 LOC106310467 LOC106294746 LOC106311022 LOC106306967 LOC106300716 LOC106295173 LOC106344126 LOC106294521
LOC106327057 LOC106336726 LOC106300945 LOC106335104 LOC106305985 LOC106309031 LOC106292690 LOC106341350 LOC106294621 LOC106329304 LOC106314987 LOC106345047 LOC106304411 LOC106330125 LOC106328884 LOC106296323 LOC106305306 LOC106342958 LOC106329213 LOC106315627 LOC106332822 LOC106305797 LOC106330248 LOC106323259 LOC106306365
LOC106313849 LOC106295405 LOC106330289 LOC106341042 LOC106294367 LOC106304934 LOC106319338 LOC106313393 LOC106329338 LOC106332437 LOC106311601 LOC106312629 LOC106309685 LOC106327175 LOC106343068 LOC106296605 LOC106296740 LOC106318148 LOC106344881 LOC106318967 LOC106309810 LOC106336106 LOC106326995 LOC106295747 LOC106339504
LOC106310705 LOC106301962 LOC106343010 LOC106340044 LOC106324932 LOC106328623 LOC106318442 LOC106325219 LOC106309287 LOC106309467 LOC106300930 LOC106327663 LOC106336045 LOC106314845 LOC106312221 LOC106312055 LOC106309242 LOC106310293 LOC106336776 LOC106319081 LOC106341745 LOC106333117 LOC106316987 LOC106309981 LOC106330481
LOC106304591 LOC106335007 LOC106334249 LOC106295093 LOC106294969 LOC106341258 LOC106311509 LOC106340922 LOC106318124 LOC106317616 LOC106307160 LOC106311953 LOC106325626 LOC106344484 LOC106334225 LOC106311472 LOC106303790 LOC106312716 LOC106326549 LOC106329683 LOC106328038 LOC106294646 LOC106298689 LOC106307101 LOC106315895
